Organism: Idiomarina loihiensis L2TR, genome GCF_000008465.1 (Gammaproteobacteria); 4 of 6 orthologous groups of one pathway present.

- PpsA, Phosphoenolpyruvate synthase/pyruvate phosphate dikinase (COG0574; EC 2.7.9.1;EC 2.7.9.2): IL_RS06760 (WP_011234562.1, 788 aa)
  pyruvate + phosphate + ATP = phosphoenolpyruvate + AMP + diphosphate + H(+); pyruvate + ATP + H2O = phosphoenolpyruvate + AMP + phosphate + 2 H(+)
- PckA, Phosphoenolpyruvate carboxykinase, ATP-dependent (COG1866; EC 4.1.1.49): IL_RS01380 (WP_011233535.1, 533 aa)
  oxaloacetate + ATP = phosphoenolpyruvate + ADP + CO2
- Fbp, Fructose-1,6-bisphosphatase (COG0158; EC 3.1.3.11): IL_RS11600 (WP_011235489.1, 327 aa)
  beta-D-fructose 1,6-bisphosphate + H2O = beta-D-fructose 6-phosphate + phosphate
- SuhB, Archaeal fructose-1,6-bisphosphatase (COG0483; EC 3.1.3.11): IL_RS10495 (WP_011235271.1, 258 aa)
  beta-D-fructose 1,6-bisphosphate + H2O = beta-D-fructose 6-phosphate + phosphate
Not found in this genome: PckG (COG1274), FbpC (COG3855)

Pathway or system: Gluconeogenesis.
